699240.12 (emmamglass/PATHGENN): Exchange and demand reactions
Organism: Candidatus Lachnocurva vaginae
61 reactions.

Boundary reactions, extracellular, both ways: L-Alanine; L-Arginine; L-Asparagine; L-Aspartate; L-Cysteine; L-Glutamine; L-Glutamate; Glycine; L-Histidine; L-Isoleucine; L-Leucine; L-Lysine; L-Methionine; L-Phenylalanine; L-Proline; L-Serine; L-Threonine; L-Tryptophan; L-Tyrosine; L-Valine; D-Glucose; Co2+; Mn2+; Mg; Na+; Ca2+; Fe2+; K+; Cl-.
Boundary reactions, cytosol, both ways: Cl-; L-Tyrosine; L-Tryptophan; L-Asparagine; L-Proline; Mg; Ca2+; L-Phenylalanine; Cys-Gly; Mn2+; Pimelate; NH3; L-Valine; L-Leucine; Homocysteine; CELB; L-Methionine; L-Arginine; L-Serine; Agmatine; L-Isoleucine; Na+; Fe2+; L-Histidine; Manganese(IV) oxide; K+; L-Threonine; L-Lysine; L-Cysteine; Co2+; L-Glutamine; L-Aspartate.